MapMan bin: RNA processing > mRNA silencing > miRNA pathway > DCL1-HYL1 miRNA biogenesis complex > component HYL1
Species: Zea mays
Database: MapMan bin assignment (PLAZA 5.0)
Identifier: 16.9.2.1.2
Parent bin: RNA processing > mRNA silencing > miRNA pathway > DCL1-HYL1 miRNA biogenesis complex

Genes assigned to this bin (1):
- LOC100284085 (uncharacterized LOC100284085)
